Pathway: Phenylalanine, tyrosine and tryptophan biosynthesis - Thermothielavioides terrestris
KEGG pathway ttt00400
Organism: Thermothielavioides terrestris (Eukaryotes > Fungi > Ascomycetes > Sordariomycetes)
The steps and any description are KEGG's general ones. This genome's genes are matched to them by orthology.
Class: Metabolism > Amino acid metabolism

[Shikimate pathway, phosphoenolpyruvate + erythrose-4P => chorismate (module M00022, complete in this genome)]
1) Phosphoenolpyruvate + D-Erythrose 4-phosphate => 2-Dehydro-3-deoxy-D-arabino-heptonate 7-phosphate. Phosphoenolpyruvate + D-Erythrose 4-phosphate + H2O <=> 2-Dehydro-3-deoxy-D-arabino-heptonate 7-phosphate + Orthophosphate (R01826, EC 2.5.1.54). Catalysed by 3-deoxy-7-phosphoheptulonate synthase: THITE_2110565, THITE_2113306, THITE_2121177.
2) 2-Dehydro-3-deoxy-D-arabino-heptonate 7-phosphate => 3-Dehydroquinate. 2-Dehydro-3-deoxy-D-arabino-heptonate 7-phosphate <=> 3-Dehydroquinate + Orthophosphate (R03083, EC 4.2.3.4). Catalysed by pentafunctional AROM polypeptide: THITE_2124223.
3) 3-Dehydroquinate <=> 3-Dehydroshikimate. 3-Dehydroquinate <=> 3-Dehydroshikimate + H2O (R03084, EC 4.2.1.10). Catalysed by 3-dehydroquinate dehydratase I: THITE_2108979; 3-dehydroquinate dehydratase II: THITE_2116889; pentafunctional AROM polypeptide: THITE_2124223.
4) 3-Dehydroshikimate <=> Shikimate. Shikimate + NADP+ <=> 3-Dehydroshikimate + NADPH + H+ (R02413, EC 1.1.1.25). Catalysed by pentafunctional AROM polypeptide: THITE_2124223.
5) Shikimate => Shikimate 3-phosphate. ATP + Shikimate <=> ADP + Shikimate 3-phosphate (R02412, EC 2.7.1.71). Catalysed by pentafunctional AROM polypeptide: THITE_2124223.
6) Shikimate 3-phosphate <=> 5-O-(1-Carboxyvinyl)-3-phosphoshikimate. Phosphoenolpyruvate + Shikimate 3-phosphate <=> Orthophosphate + 5-O-(1-Carboxyvinyl)-3-phosphoshikimate (R03460, EC 2.5.1.19). Catalysed by pentafunctional AROM polypeptide: THITE_2124223.
7) 5-O-(1-Carboxyvinyl)-3-phosphoshikimate => Chorismate. 5-O-(1-Carboxyvinyl)-3-phosphoshikimate <=> Chorismate + Orthophosphate (R01714, EC 4.2.3.5). Catalysed by chorismate synthase: THITE_2124650.

[Tryptophan biosynthesis, chorismate => tryptophan (module M00023, complete in this genome)]
1) Chorismate => Anthranilate. Chorismate + Ammonia <=> Anthranilate + Pyruvate + H2O (R00985, EC 4.1.3.27). Catalysed by anthranilate synthase component I: THITE_2110937; anthranilate synthase / indole-3-glycerol phosphate synthase / phosphoribosylanthranilate isomerase: THITE_2120278. Alternatively: Chorismate + L-Glutamine <=> Anthranilate + Pyruvate + L-Glutamate (R00986, EC 4.1.3.27). Catalysed by anthranilate synthase component I: THITE_2110937; anthranilate synthase / indole-3-glycerol phosphate synthase / phosphoribosylanthranilate isomerase: THITE_2120278.
2) Anthranilate <=> N-(5-Phospho-D-ribosyl)anthranilate. N-(5-Phospho-D-ribosyl)anthranilate + Diphosphate <=> Anthranilate + 5-Phospho-alpha-D-ribose 1-diphosphate (R01073, EC 2.4.2.18). Catalysed by anthranilate phosphoribosyltransferase: THITE_2114866.
3) N-(5-Phospho-D-ribosyl)anthranilate <=> 1-(2-Carboxyphenylamino)-1-deoxy-D-ribulose 5-phosphate (R03509, EC 5.3.1.24). Catalysed by anthranilate synthase / indole-3-glycerol phosphate synthase / phosphoribosylanthranilate isomerase: THITE_2120278.
4) 1-(2-Carboxyphenylamino)-1-deoxy-D-ribulose 5-phosphate <=> Indoleglycerol phosphate. 1-(2-Carboxyphenylamino)-1-deoxy-D-ribulose 5-phosphate <=> Indoleglycerol phosphate + CO2 + H2O (R03508, EC 4.1.1.48). Catalysed by anthranilate synthase / indole-3-glycerol phosphate synthase / phosphoribosylanthranilate isomerase: THITE_2120278.
5) Indoleglycerol phosphate <=> L-Tryptophan. L-Serine + Indoleglycerol phosphate <=> L-Tryptophan + D-Glyceraldehyde 3-phosphate + H2O (R02722, EC 4.2.1.20). Catalysed by tryptophan synthase: THITE_2124795.

[Phenylalanine biosynthesis, chorismate => phenylpyruvate => phenylalanine (module M00024, complete in this genome)]
1) Chorismate <=> Prephenate (R01715, EC 5.4.99.5). Catalysed by chorismate mutase: THITE_128566.
2) Prephenate => Phenylpyruvate. Prephenate <=> Phenylpyruvate + H2O + CO2 (R01373, EC 4.2.1.51). Catalysed by prephenate dehydratase: THITE_2053401.
3) Phenylpyruvate <=> L-Phenylalanine. L-Phenylalanine + 2-Oxoglutarate <=> Phenylpyruvate + L-Glutamate (R00694, EC 2.6.1.1, 2.6.1.5, 2.6.1.57, 2.6.1.9). Catalysed by histidinol-phosphate aminotransferase: THITE_2122549; aromatic amino acid aminotransferase I / 2-aminoadipate transaminase: THITE_2121569; aspartate aminotransferase, cytoplasmic: THITE_2116099; aspartate aminotransferase, mitochondrial: THITE_2097947.

[Tyrosine biosynthesis, chorismate => HPP => tyrosine (module M00025, complete in this genome)]
1) Chorismate <=> Prephenate. Reaction R01715 (THITE_128566), as in step 1 of module M00024.
2) Prephenate <=> 3-(4-Hydroxyphenyl)pyruvate. Prephenate + NADP+ <=> 3-(4-Hydroxyphenyl)pyruvate + CO2 + NADPH + H+ (R01730, EC 1.3.1.13). Catalysed by prephenate dehydrogenase (NADP+): THITE_2119199.
3) 3-(4-Hydroxyphenyl)pyruvate <=> L-Tyrosine. L-Tyrosine + 2-Oxoglutarate <=> 3-(4-Hydroxyphenyl)pyruvate + L-Glutamate (R00734, EC 2.6.1.1, 2.6.1.5, 2.6.1.57, 2.6.1.9). Catalysed by histidinol-phosphate aminotransferase: THITE_2122549; aromatic amino acid aminotransferase I / 2-aminoadipate transaminase: THITE_2121569; aspartate aminotransferase, cytoplasmic: THITE_2116099; aspartate aminotransferase, mitochondrial: THITE_2097947.

[Further reactions]
* L-Arogenate => L-Phenylalanine. L-Arogenate <=> L-Phenylalanine + H2O + CO2 (R00691, EC 4.2.1.51). Catalysed by prephenate dehydratase: THITE_2053401.
* 3-Dehydroshikimate => 3,4-Dihydroxybenzoate. 3-Dehydroshikimate <=> 3,4-Dihydroxybenzoate + H2O (R01627, EC 4.2.1.118). Catalysed by 3-dehydroshikimate dehydratase: THITE_160560.
* Quinate <=> 3-Dehydroquinate. Quinate + NAD+ <=> 3-Dehydroquinate + NADH + H+ (R01872, EC 1.1.1.24). Catalysed by quinate dehydrogenase: THITE_2116892.

[Modules complete in this genome]
* Shikimate pathway, phosphoenolpyruvate + erythrose-4P => chorismate (M00022)
* Tryptophan biosynthesis, chorismate => tryptophan (M00023)
* Phenylalanine biosynthesis, chorismate => phenylpyruvate => phenylalanine (M00024)
* Tyrosine biosynthesis, chorismate => HPP => tyrosine (M00025)
